Organism: Caenorhabditis elegans

Inferred computationally, by protein orthology, from the curated human pathway; names of forms and residue numbers follow that pathway's proteins.

Steps:

Step 1: Association of HMGB1/HMGB2 with chromatin
Reaction: DNA + HMGB1/HMGB2 => HMGB1/HMGB2- bound chromatin
Compartment: nucleoplasm
Where:
  HMGB1/HMGB2 = any of hmg-1.1(2-215), Homologues of HMGB2
  Homologues of HMGB2 = any of hmg-1.1(2-209), hmg-5
  HMGB1/HMGB2- bound chromatin = complex of DNA, HMGB1/HMGB2
Evidence (PubMed): 18239742, 9784391, 9671700

Participating genes (2): hmg-1.1, hmg-5

Name of the pathway: Apoptosis induced DNA fragmentation
Reactome R-CEL-140342; GO: apoptotic DNA fragmentation (GO:0006309)

Parent pathway: Apoptotic execution phase

Evidence (PubMed): 12748178, 10713148, 15723341, 9422506, 10318789